Organism: Acetivibrio ethanolgignens. Proteins placed by automatic annotation (unreviewed entries).

Member: phosphatidylglycerol--prolipoprotein diacylglyceryl transferase (EC 2.5.1.145). Genes: lgt (ASU35_02520, A0A0V8QDS2)
  L-cysteinyl-[prolipoprotein] + a 1,2-diacyl-sn-glycero-3-phospho-(1'-sn-glycerol) = an S-1,2-diacyl-sn-glyceryl-L-cysteinyl-[prolipoprotein] + sn-glycerol 1-phosphate + H(+) [RHEA:56712]

Pathway: lipoprotein biosynthesis (diacylglyceryl transfer) (protein modification) in Acetivibrio ethanolgignens.
